5-phospho-alpha-D-ribose 1-diphosphate biosynthesis in Vreelandella glaciei

Class: Metabolic intermediate biosynthesis. Proteins placed by automatic annotation (unreviewed entries).

Sub-pathway: 5-phospho-alpha-D-ribose 1-diphosphate from D-ribose 5-phosphate (route I)
Step 1 of 1: ribose-phosphate diphosphokinase (EC 2.7.6.1). Genes: prs (HZS80_11615, A0A7Z0RZ06)
  D-ribose 5-phosphate + ATP = 5-phospho-alpha-D-ribose 1-diphosphate + AMP + H(+) [RHEA:15609]

Not placed at a step:
Member: phosphopentomutase (EC 5.4.2.7). Genes: deoB (HZS80_08040, A0A7Z0LSA7)
  alpha-D-ribose 1-phosphate = D-ribose 5-phosphate [RHEA:18793]
  2-deoxy-alpha-D-ribose 1-phosphate = 2-deoxy-D-ribose 5-phosphate [RHEA:27658]
